A KEGG organism pathway
Organism: Mycoplasma anserisalpingitidis (Prokaryotes > Bacteria > Mycoplasmatota > Mycoplasma)
The steps and any description are KEGG's general ones. This genome's genes are matched to them by orthology.
Only part of this genome's gene assignments is listed here.

## Reactions
* sn-Glycerol 3-phosphate <=> Glycerone phosphate. sn-Glycerol 3-phosphate + NAD+ <=> Glycerone phosphate + NADH + H+ (R00842, EC 1.1.1.94). Catalysed by glycerol-3-phosphate dehydrogenase (NAD(P)+): FRW55_04020.
* sn-Glycerol 3-phosphate <=> Glycerone phosphate. sn-Glycerol 3-phosphate + NADP+ <=> Glycerone phosphate + NADPH + H+ (R00844, EC 1.1.1.94). Catalysed by glycerol-3-phosphate dehydrogenase (NAD(P)+): FRW55_04020.
* sn-Glycerol 3-phosphate => 1-Acyl-sn-glycerol 3-phosphate. Acyl phosphate + sn-Glycerol 3-phosphate <=> 1-Acyl-sn-glycerol 3-phosphate + Orthophosphate (R12241, EC 2.3.1.275). Catalysed by acyl phosphate:glycerol-3-phosphate acyltransferase: FRW55_01100.
* CDP-diacylglycerol => Phosphatidylglycerophosphate. CDP-diacylglycerol + sn-Glycerol 3-phosphate <=> CMP + Phosphatidylglycerophosphate (R01801, EC 2.7.8.5). Catalysed by CDP-diacylglycerol---glycerol-3-phosphate 3-phosphatidyltransferase: pgsA (FRW55_02525).

The pathway described above: Glycerophospholipid metabolism - Mycoplasma anserisalpingitidis
KEGG pathway mans00564
Class: Metabolism > Lipid metabolism
